Riboflavin biosynthesis in Halocalculus aciditolerans

Class: Cofactor biosynthesis. Proteins placed by automatic annotation (unreviewed entries).

Sub-pathway: 2-hydroxy-3-oxobutyl phosphate from D-ribulose 5-phosphate
Step 1 of 1: 3,4-dihydroxy-2-butanone-4-phosphate synthase (EC 4.1.99.12). Genes: GCM10009039_03930 (A0A830FHX5)
  D-ribulose 5-phosphate = (2S)-2-hydroxy-3-oxobutyl phosphate + formate + H(+) [RHEA:18457]

Sub-pathway: riboflavin from 2-hydroxy-3-oxobutyl phosphate and 5-amino-6-(D-ribitylamino)uracil
Step 1 of 2: 6,7-dimethyl-8-ribityllumazine synthase (EC 2.5.1.78). Genes: ribH (GCM10009039_19290, A0A830F498)
  (2S)-2-hydroxy-3-oxobutyl phosphate + 5-amino-6-(D-ribitylamino)uracil = 6,7-dimethyl-8-(1-D-ribityl)lumazine + phosphate + 2 H2O + H(+) [RHEA:26152]

Not placed at a step:
Member: 2,5-diamino-6-(ribosylamino)-4(3H)-pyrimidinone 5'-phosphate reductase (EC 1.1.1.302). Genes: GCM10009039_10570 (A0A830FGS2)
  2,5-diamino-6-(1-D-ribitylamino)pyrimidin-4(3H)-one 5'-phosphate + NAD(+) = 2,5-diamino-6-(1-D-ribosylamino)pyrimidin-4(3H)-one 5'-phosphate + NADH + H(+) [RHEA:27274]
  2,5-diamino-6-(1-D-ribitylamino)pyrimidin-4(3H)-one 5'-phosphate + NADP(+) = 2,5-diamino-6-(1-D-ribosylamino)pyrimidin-4(3H)-one 5'-phosphate + NADPH + H(+) [RHEA:27278]
